Bradyrhizobium sp. A5
=====================

Carbohydrate-active enzymes of this genome, by CAZy family (locus or protein name [GenBank protein]).
Taxonomy ID: 3133696
Lineage: cellular organisms; Bacteria; Pseudomonadati; Pseudomonadota; Alphaproteobacteria; Hyphomicrobiales; Nitrobacteraceae; Bradyrhizobium; unclassified Bradyrhizobium
Glycoside Hydrolases (GH) in 41 proteins; GlycosylTransferases (GT) in 63 proteins; Carbohydrate Esterases (CE) in 6 proteins; Carbohydrate-Binding Modules (CBM) in 6 proteins

GH1
  WHZ77_09775 [WXU24187.1]
GH3
  WHZ77_16045 (NagZ) [WXU25367.1]
GH4
  WHZ77_12135 [WXU24641.1]
GH5
  WHZ77_02535 [WXU22825.1]
GH10
  WHZ77_27130 [WXU21173.1]
GH13
  WHZ77_07345 (TreY) [WXU23732.1]
  WHZ77_07365 (TreS) [WXU23736.1]
  WHZ77_07370 [WXU23737.1]
GH15
  WHZ77_07380 [WXU23739.1]
GH16
  WHZ77_30430 [WXU21786.1]
GH17
  WHZ77_06225 [WXU25558.1]
  WHZ77_16470 [WXU25448.1]
GH17+GT2
  WHZ77_16460 [WXU25446.1]
GH23
  WHZ77_13160 [WXU24825.1]
  WHZ77_14615 [WXU25100.1]
  WHZ77_07925 [WXU23843.1]
  WHZ77_15950 [WXU25349.1]
  WHZ77_14330 [WXU25047.1]
  WHZ77_12780 [WXU24758.1]
GH39
  WHZ77_26580 [WXU25715.1]
GH50
  WHZ77_17025 (fragment) [WXU19268.1]
  WHZ77_06140 (fragment) [WXU23507.1]
GH77
  WHZ77_07375 (MalQ) [WXU23738.1]
GH102
  WHZ77_00005 [WXU22353.1]
GH103
  WHZ77_27975 [WXU21328.1]
  WHZ77_26205 [WXU20998.1]
  WHZ77_07760 [WXU23810.1]
  WHZ77_16170 [WXU25392.1]
  WHZ77_20315 [WXU19891.1]
  WHZ77_04540 [WXU23203.1]
  WHZ77_17990 [WXU19446.1]
GH130
  WHZ77_14310 [WXU25043.1]
GH172
  WHZ77_20330 [WXU19894.1]
GH176
  WHZ77_24515 [WXU20680.1]
GH186
  WHZ77_25985 [WXU20957.1]
GHnc
  WHZ77_06745 [WXU23621.1]
  WHZ77_26595 [WXU21070.1]
GT2
  WHZ77_26610 [WXU21073.1]
  WHZ77_12205 [WXU24655.1]
  WHZ77_10920 [WXU24407.1]
  WHZ77_13060 [WXU24806.1]
  WHZ77_29190 [WXU21563.1]
  WHZ77_25990 (MdoH) [WXU20958.1]
  WHZ77_17560 [WXU19368.1]
  WHZ77_29625 [WXU21638.1]
  WHZ77_28985 [WXU21523.1]
  WHZ77_01495 [WXU22636.1]
  WHZ77_29195 [WXU21564.1]
  WHZ77_26135 [WXU20986.1]
  WHZ77_10485 [WXU24322.1]
  WHZ77_29645 [WXU21642.1]
GT4
  WHZ77_10780 [WXU24381.1]
  WHZ77_26560 [WXU21064.1]
  WHZ77_14305 [WXU25042.1]
  WHZ77_13075 [WXU24809.1]
  WHZ77_26565 [WXU21065.1]
  WHZ77_10810 [WXU24386.1]
  WHZ77_08015 [WXU23861.1]
  WHZ77_10585 [WXU24342.1]
  WHZ77_29605 [WXU21634.1]
  WHZ77_26585 [WXU21068.1]
  WHZ77_02990 [WXU22909.1]
  WHZ77_24525 [WXU20682.1]
  WHZ77_21680 [WXU20141.1]
  WHZ77_18340 [WXU19514.1]
  WHZ77_13070 [WXU24808.1]
  WHZ77_18350 (fragment) [WXU19516.1]
  WHZ77_10535 [WXU24332.1]
  WHZ77_26590 [WXU21069.1]
  WHZ77_29595 [WXU21632.1]
  WHZ77_26615 [WXU21074.1]
  WHZ77_10950 [WXU24413.1]
  WHZ77_29485 [WXU21614.1]
  WHZ77_02985 [WXU22908.1]
  WHZ77_14980 [WXU25169.1]
GT4+GT26
  WHZ77_03025 (fragment) [WXU22916.1]
GT5
  WHZ77_08935 (GlgA) [WXU24033.1]
  WHZ77_24395 (GlgA) [WXU20657.1]
GT9
  WHZ77_10785 (WaaF) [WXU24382.1]
GT19
  WHZ77_15685 (LpxB) [WXU25299.1]
GT20
  WHZ77_31900 [WXU22061.1]
GT26
  WHZ77_29210 [WXU21567.1]
GT28
  WHZ77_08235 (MurG) [WXU23903.1]
GT30
  WHZ77_28920 [WXU21510.1]
GT32
  WHZ77_32730 [WXU22219.1]
GT35
  WHZ77_30915 [WXU21880.1]
GT39
  WHZ77_26355 [WXU21026.1]
GT41
  WHZ77_15825 [WXU25325.1]
  WHZ77_13045 [WXU24804.1]
GT51
  WHZ77_01340 (MtgA) [WXU22606.1]
  WHZ77_18385 [WXU19523.1]
  WHZ77_17575 (PbpC) [WXU19371.1]
  WHZ77_01190 [WXU22579.1]
  WHZ77_22860 [WXU20361.1]
GT119
  WHZ77_08230 (FtsW) [WXU23902.1]
GT121
  WHZ77_10800 [WXU24385.1]
GTnc
  WHZ77_25790 [WXU20919.1]
  WHZ77_23010 [WXU20391.1]
CE4
  WHZ77_14135 [WXU25009.1]
  WHZ77_14140 [WXU25010.1]
  WHZ77_19060 [WXU19649.1]
  WHZ77_33055 [WXU22281.1]
  WHZ77_09850 (PuuE) [WXU24202.1]
CE11
  WHZ77_08270 (LpxC) [WXU23910.1]
CBM48+GH13
  WHZ77_07360 (GlgB) [WXU23735.1]
  WHZ77_07350 (TreZ) [WXU23733.1]
  WHZ77_23605 (GlgX) [WXU20506.1]
  WHZ77_07355 (GlgX) [WXU23734.1]
CBM50
  WHZ77_32055 [WXU22090.1]
CBM50+CBM50
  WHZ77_16100 [WXU25378.1]